Organism: Algicella marina. Proteins placed by automatic annotation (unreviewed entries).

Sub-pathway: sn-glycerol 3-phosphate from glycerol
Step 1 of 1: glycerol kinase (EC 2.7.1.30). Genes: glpK (GO499_00540, A0A6P1SVT3)
  glycerol + ATP = sn-glycerol 3-phosphate + ADP + H(+) [RHEA:21644]

Pathway: glycerol degradation via glycerol kinase pathway (polyol metabolism) in Algicella marina.
